One subsystem of EMBL GEMs Thermoactinomyces vulgaris NRRL F 5595, a genome-scale metabolic model of Thermoactinomyces vulgaris NRRL F 5595: 3 reactions and 2 genes.
The model file names no subsystems; reactions are grouped by the subsystem or pathway that their identifiers have in BiGG, VMH, KEGG or MetaCyc, so a group may be only a fragment of its pathway.

- ATP + CoA + Hexadecanoate (n-C16:0) -> AMP + Palmitoyl-CoA (n-C16:0CoA) + Diphosphate in the cytosol. Fatty acid  CoA ligase  hexadecanoate (EC 6.2.1.3), encoded by WP_022735907.1 or WP_083464892.1.
- ATP + CoA + Hexadecenoate (n-C16:1) -> AMP + Hexadecenoyl-CoA (n-C16:1CoA) + Diphosphate in the cytosol. Fatty acid  CoA ligase  hexadecenoate, encoded by WP_022735907.1 or WP_083464892.1.
- ATP + CoA + Octadecenoate (n-C18:1) -> AMP + Octadecenoyl-CoA (n-C18:1CoA) + Diphosphate in the cytosol. Fatty acid  CoA ligase  octadecenoate, encoded by WP_022735907.1 or WP_083464892.1.

Subsystem: Fatty acid activation